MapMan bin: Carbohydrate metabolism > sucrose metabolism > degradation > fructose kinase
Species: Zea mays
Database: MapMan bin assignment (MapMan store resource 537)
Identifier: 3.1.4.4
Parent bin: Carbohydrate metabolism > sucrose metabolism > degradation

Genes assigned to this bin (5):
LOC100502178 Zm00001d035038 LOC100193286 LOC542108 LOC542107
